A KEGG organism pathway
Organism: Weissella coleopterorum (Prokaryotes > Bacteria > Bacilli > Weissella)
Projected from a reference pathway through KEGG orthologs, so not all of it need apply to this organism.

[Interactions and regulation (reference wiring, genes placed by orthology)]
- Oxygen activates G7084_00540 [ciaH].
- G7084_00540 [ciaH] activates G7084_00545 [ciaR] by phosphorylation.

[Genes]
- G7084_04440: Crp/Fnr family transcriptional regulator [K10914]
- G7084_00540: HAMP domain-containing histidine kinase [K14982; EC 2.7.13.3]
- G7084_00545: response regulator transcription factor [K14983]
- yidC (G7084_04820): membrane protein insertase YidC [K03217]
- G7084_00820: membrane protein insertase YidC [K03217]
- secE (G7084_01670): preprotein translocase subunit SecE [K03073]
- secG (G7084_07055): preprotein translocase subunit SecG [K03075]
- secY (G7084_02170): preprotein translocase subunit SecY [K03076]
- yajC (G7084_04340): preprotein translocase subunit YajC [K03210]
- secA (G7084_02370): preprotein translocase subunit SecA [K03070; EC 7.4.2.8]
- G7084_03360: DEAD/DEAH box helicase [K03070; EC 7.4.2.8]
- ftsY (G7084_04645): signal recognition particle-docking protein FtsY [K03110]
- ffh (G7084_04655): signal recognition particle protein [K03106; EC 3.6.5.4]

Name of this pathway: Quorum sensing - Weissella coleopterorum
KEGG pathway wco02024
Class: Cellular Processes > Cellular community - prokaryotes
